# Cell cycle organisation > DNA replication > preinitiation > helicase loading factor (CDC6)

Organism: Allium sativum
Source: MapMan bin assignment (PLAZA 5.0)

Genes assigned to this bin (1):
- Asa5G03504

Identifier: 13.2.1.4
Parent bin: Cell cycle organisation > DNA replication > preinitiation
